CDP-diacylglycerol biosynthesis in Tabrizicola piscis

Class: Phospholipid metabolism. Proteins placed by automatic annotation (unreviewed entries).

Sub-pathway: CDP-diacylglycerol from sn-glycerol 3-phosphate
Step 1 of 3: glycerol-3-phosphate 1-O-acyltransferase (EC 2.3.1.15). Genes: EI545_06885 (A0A3S8U4M4)
  sn-glycerol 3-phosphate + an acyl-CoA = a 1-acyl-sn-glycero-3-phosphate + CoA [RHEA:15325]
Step 3 of 3: phosphatidate cytidylyltransferase (EC 2.7.7.41). Genes: EI545_01210 (A0A3S8U1V3)
  a 1,2-diacyl-sn-glycero-3-phosphate + CTP + H(+) = a CDP-1,2-diacyl-sn-glycerol + diphosphate [RHEA:16229]
